Threonine and Lysine Metabolism in Tepidanaerobacter syntrophicus JL
Subsystem of EMBL GEMs Tepidanaerobacter syntrophicus JL, a genome-scale metabolic model of Tepidanaerobacter syntrophicus JL. It holds 14 reactions and 19 genes.
The model file names no subsystems; reactions are grouped by the subsystem or pathway that their identifiers have in BiGG, VMH, KEGG or MetaCyc, so a group may be only a fragment of its pathway.

1. Aspartate kinase, EC 2.7.2.4
   L-Aspartate + ATP <-> 4-Phospho-L-aspartate + ADP  (cytosol)
   Genes: WP_059032543.1

2. Aspartate-semialdehyde dehydrogenase, EC 1.2.1.11
   L-Aspartate 4-semialdehyde + NADP+ + Phosphate <-> 4-Phospho-L-aspartate + H+ + NADPH  (cytosol)
   Genes: WP_059032542.1

3. L-allo-threonine dehydrogenase, EC 1.1.1.381
   L-Allo-threonine + NADP+ <-> L-2-Amino-3-oxobutanoate + H+ + NADPH  (cytosol)

4. Homoserine dehydrogenase (NADPH), EC 1.1.1.3
   L-Homoserine + NADP+ <-> L-Aspartate 4-semialdehyde + H+ + NADPH  (cytosol)
   Genes: WP_059033757.1

5. Dihydrodipicolinate synthase
   L-Aspartate 4-semialdehyde + Pyruvate -> 2,3-Dihydrodipicolinate + H+ + 2 H2O  (cytosol)
   Genes: WP_059032047.1 or WP_059032275.1 or WP_059032562.1

6. Dihydrodipicolinate reductase (NADPH), EC 1.3.1.26
   2,3-Dihydrodipicolinate + H+ + NADPH -> NADP+ + 2,3,4,5-Tetrahydrodipicolinate  (cytosol)
   Genes: WP_059032844.1 or WP_059032974.1

7. Tetrahydrodipicolinate succinylase, EC 2.3.1.117
   H2O + Succinyl-CoA + 2,3,4,5-Tetrahydrodipicolinate -> CoA + N-Succinyl-2-L-amino-6-oxoheptanedioate  (cytosol)
   Genes: WP_059031621.1

8. Succinyldiaminopimelate transaminase, EC 2.6.1.17
   2-Oxoglutarate + N-Succinyl-LL-2,6-diaminoheptanedioate <-> L-Glutamate + N-Succinyl-2-L-amino-6-oxoheptanedioate  (cytosol)
   Genes: WP_083497623.1

9. Homoserine kinase, EC 2.7.1.39
   ATP + L-Homoserine -> ADP + H+ + O-Phospho-L-homoserine  (cytosol)
   Genes: WP_059033759.1

10. Threonine synthase, EC 4.2.3.1
   H2O + O-Phospho-L-homoserine -> Phosphate + L-Threonine  (cytosol)
   Genes: WP_059034325.1

11. Succinyl-diaminopimelate desuccinylase, EC 3.5.1.18
   H2O + N-Succinyl-LL-2,6-diaminoheptanedioate -> LL-2,6-Diaminoheptanedioate + Succinate  (cytosol)
   Genes: WP_059031578.1 or WP_059031641.1 or WP_059032003.1 or WP_059033048.1

12. Diaminopimelate epimerase, EC 5.1.1.7
   LL-2,6-Diaminoheptanedioate <-> Meso-2,6-Diaminoheptanedioate  (cytosol)
   Genes: WP_059031649.1

13. Diaminopimelate decarboxylase, EC 4.1.1.20
   Meso-2,6-Diaminoheptanedioate + H+ -> CO2 + L-Lysine  (cytosol)
   Genes: WP_059033951.1

14. Lysine decarboxylase, EC 4.1.1.18
   H+ + L-Lysine -> 1,5-Diaminopentane + CO2  (cytosol)
   Genes: WP_059033179.1